Protein lipoylation via exogenous pathway in Kurthia sibirica

Class: Protein modification. Proteins placed by automatic annotation (unreviewed entries).

Sub-pathway: protein N(6)-(lipoyl)lysine from lipoate
Step 1 of 2: lipoate--protein ligase (EC 6.3.1.20). Genes: DEX24_12485 (A0A2U3AJC7)
  L-lysyl-[lipoyl-carrier protein] + (R)-lipoate + ATP = N(6)-[(R)-lipoyl]-L-lysyl-[lipoyl-carrier protein] + AMP + diphosphate + H(+) [RHEA:49288]
